A KEGG organism pathway
Organism: Haloarcula marismortui ATCC 33800 (Prokaryotes > Archaea > Methanobacteriota > Haloarcula)
Genes are placed on KEGG's reference pathway by orthology. The organism may not use every step.

Reactions
* L-Tyrosine <=> 3-(4-Hydroxyphenyl)pyruvate. L-Tyrosine + 2-Oxoglutarate <=> 3-(4-Hydroxyphenyl)pyruvate + L-Glutamate (R00734, EC 2.6.1.1, 2.6.1.9). Catalysed by aspartate aminotransferase: KDQ40_06760, KDQ40_09950, KDQ40_17010, KDQ40_03355; histidinol-phosphate aminotransferase: KDQ40_07920.
* L-Tyrosine => Tyramine. L-Tyrosine <=> Tyramine + CO2 (R00736, EC 4.1.1.25). Catalysed by tyrosine decarboxylase / aspartate 1-decarboxylase: mfnA (KDQ40_01800).
* Succinate semialdehyde => Succinate. Succinate semialdehyde + NAD+ + H2O <=> Succinate + NADH + H+ (R00713, EC 1.2.1.16). Catalysed by succinate-semialdehyde dehydrogenase / glutarate-semialdehyde dehydrogenase: KDQ40_16965.
* Succinate semialdehyde => Succinate. Succinate semialdehyde + NADP+ + H2O <=> Succinate + NADPH + H+ (R00714, EC 1.2.1.16, 1.2.1.79). Catalysed by succinate-semialdehyde dehydrogenase / glutarate-semialdehyde dehydrogenase: KDQ40_16965.
* 3,4-Dihydroxyphenylethyleneglycol <=> 3,4-Dihydroxymandelaldehyde. 3,4-Dihydroxyphenylethyleneglycol + NAD+ <=> 3,4-Dihydroxymandelaldehyde + NADH + H+ (R04880, EC 1.1.1.1). Catalysed by alcohol dehydrogenase: KDQ40_08825, KDQ40_19565, KDQ40_00060, KDQ40_00950.

Name of this pathway: Tyrosine metabolism - Haloarcula marismortui ATCC 33800
KEGG pathway hsin00350
Class: Metabolism > Amino acid metabolism
